Adenosylcobalamin biosynthesis in Companilactobacillus paralimentarius DSM 13238 = JCM 10415

Class: Cofactor biosynthesis. Proteins placed by automatic annotation (unreviewed entries).

Sub-pathway: adenosylcobalamin from cob(II)yrinate a,c-diamide
Step 2 of 7: corrinoid adenosyltransferase (EC 2.5.1.17). Genes: FD33_GL001325 (A0A0R1PFH0)
  2 cob(II)yrinate a,c diamide + reduced [electron-transfer flavoprotein] + 2 ATP = 2 adenosylcob(III)yrinate a,c-diamide + 2 triphosphate + oxidized [electron-transfer flavoprotein] + 3 H(+) [RHEA:11528]
  2 cob(II)alamin + reduced [electron-transfer flavoprotein] + 2 ATP = 2 adenosylcob(III)alamin + 2 triphosphate + oxidized [electron-transfer flavoprotein] + 3 H(+) [RHEA:28671]
